Organism: Zostera marina
Source: ZmarinaCyc enzyme list, placed on PMN pathways by enzyme name (computationally predicted pathway/genome database)

Reactions in order:
1. spermine + dioxygen + H2O => spermidine + 3-aminopropanal + hydrogen peroxide (EC 1.5.3.17, 1.5.3.16)
   enzyme: spermine oxidase, encoded by Zosma05g23170, Zosma03g23590, Zosma05g27910, Zosma03g34160, Zosma06g29180
2. spermidine + dioxygen + H2O => putrescine + 3-aminopropanal + hydrogen peroxide (EC 1.5.3.17)
   enzyme: spermidine oxidase, encoded by Zosma05g23170, Zosma03g23590, Zosma05g27910, Zosma03g34160, Zosma06g29180

Genes (5): Zosma05g23170, Zosma03g23590, Zosma05g27910, Zosma03g34160, Zosma06g29180

The pathway described above is: spermine and spermidine degradation III

Identifier: PWY-6441
Synonyms: polyamine degradation III
Pathway class: Spermine and Spermidine Degradation
Evidence in the reference record: computational

Summary (from the reference record of this pathway):
General Background Polyamines are widespread in both prokaryotes and eukaryotes, with spermine, spermidine, and putrescine being the most abundant ones. Polyamines play important roles in cell growth and differentiation, in responses to abiotic stress such as potassium deficiency, osmotic shock, drought and salt stress, and in plant-pathogen interactions. In plants, polyamines can be degraded via two routes, the so-called terminal catabolic pathway and the back-conversion pathway. In both cases, H2O2 was produced as a by-product. In the terminal catabolic pathway, plant apoplastic polyamine oxidases (PAOs) oxidize spermine and spermidine to 1,3-diaminopropane, H2O2 and the corresponding aminoaldehydes. These compounds cannot be converted directly to other polyamines. Therefore, this route is referred to as the terminal catabolic pathway [PMID 16406305]. In the back-conversion pathway, polyamines are interconverted. The peroxisome-localized PAOs oxidize spermine to spermidine, and consequently oxidize spermidine to putrescine [PMID 18583528]. Putrescine can be further degraded by putrescine oxidase (see putrescine degradation IV). About This Pathway In the back-conversion pathway, unlike in mammals where acetyl-derivatives of spermine and spemidine are the best substrates of PAOs, the plant PAOs characterized so far act much better on spermine and/or spermidine than their acetyl-derivatives [PMID 18583528, 18703589, 16778015].
